Organism: Lentzea albidocapillata. Proteins placed by automatic annotation (unreviewed entries).

Other members. Genes: efp (SAMN05660733_05846, A0A1W2FEC7)

Pathway: polypeptide chain elongation (protein biosynthesis) in Lentzea albidocapillata.
